MapMan bin: Protein modification > dephosphorylation > serine/threonine protein phosphatase superfamily > PPP Fe-Zn-dependent phosphatase families > PP6 phosphatase
Species: Ostreococcus lucimarinus
Database: MapMan bin assignment (Mercator4 X4, Ensembl Plants 39)
Identifier: 18.10.1.1.5
Parent bin: Protein modification > dephosphorylation > serine/threonine protein phosphatase superfamily > PPP Fe-Zn-dependent phosphatase families

Genes assigned to this bin (1):
- OSTLU_42032 (predicted protein)
